EMBL GEMs Chitinophaga terrae Kim and Jung 2007 DSM 23920: Citric Acid Cycle
Organism: Chitinophaga terrae Kim and Jung 2007 DSM 23920
12 reactions and 15 genes.
The model file names no subsystems; reactions are grouped by the subsystem or pathway that their identifiers have in BiGG, VMH, KEGG or MetaCyc, so a group may be only a fragment of its pathway.

1. Aconitase, EC 4.2.1.3
   Citrate ⇌ Isocitrate  (cytosol)
   Genes: WP_089758022.1 or WP_089764828.1

2. Aconitase (half-reaction B, Isocitrate hydro-lyase), EC 4.2.1.3
   Cis-Aconitate + H2O ⇌ Isocitrate  (cytosol)
   Genes: WP_089758022.1

3. Isocitrate dehydrogenase (NADP), EC 1.1.1.42
   Isocitrate + NADP+ ⇌ 2-Oxoglutarate + CO2 + NADPH  (cytosol)
   Genes: WP_089763225.1 or WP_089763226.1

4. 2-Oxogluterate dehydrogenase, EC 2.3.1.61
   2-Oxoglutarate + CoA + NAD+ → CO2 + NADH + Succinyl-CoA  (cytosol)
   Genes: WP_089761761.1 and WP_089762864.1 and WP_089762865.1

5. Succinyl-CoA synthetase (ADP-forming), EC 6.2.1.5
   ATP + CoA + Succinate ⇌ ADP + Phosphate + Succinyl-CoA  (cytosol)
   Genes: WP_089758672.1 and WP_089763233.1

6. 2 oxoglutarate decarboxylase, EC 4.1.1.71
   2-Oxoglutarate + H+ → CO2 + Succinic semialdehyde  (cytosol)
   Genes: WP_089762864.1

7. Aconitase (half-reaction A, Citrate hydro-lyase), EC 4.2.1.3
   Citrate ⇌ Cis-Aconitate + H2O  (cytosol)
   Genes: WP_089758022.1

8. Oxoglutarate dehydrogenase (dihydrolipoamide S-succinyltransferase), EC 2.3.1.61
   CoA + S Succinyldihydrolipoamide → Succinyl-CoA + Dihydrolipoamide  (cytosol)
   Genes: WP_089761320.1 or WP_089762865.1

9. Fumarase, EC 4.2.1.2
   Fumarate + H2O ⇌ L-Malate  (cytosol)
   Genes: WP_089762480.1

10. Malate dehydrogenase, EC 1.1.1.37
   L-Malate + NAD+ ⇌ H+ + NADH + Oxaloacetate  (cytosol)
   Genes: WP_089760174.1 or WP_089760249.1 or WP_089763722.1

11. Malate dehydrogenase (ubiquinone 8 as acceptor)
   L-Malate + Ubiquinone-8 → Oxaloacetate + Ubiquinol-8  (cytosol)
   Genes: WP_089763037.1

12. Malate dehydrogenase (menaquinone 8 as acceptor)
   L-Malate + Menaquinone 8 → Menaquinol 8 + Oxaloacetate  (cytosol)
   Genes: WP_089763037.1